A KEGG organism pathway
Organism: Pteropus alecto (black flying fox) (Eukaryotes > Animals > Mammals > Chiroptera)
The steps and any description are KEGG's general ones. This genome's genes are matched to them by orthology.

## Reaction sequence 1
(1) alpha-D-Glucose => alpha-D-Glucose 6-phosphate. ATP + alpha-D-Glucose <=> ADP + alpha-D-Glucose 6-phosphate (R01786, EC 2.7.1.1, 2.7.1.2). Catalysed by hexokinase: HK3 (102878115), HK2 (102892478), HKDC1 (102894665), HK1 (102898766); glucokinase: GCK (102884319). Alternatively: alpha-D-Glucose + ADP <=> alpha-D-Glucose 6-phosphate + AMP (R09085, EC 2.7.1.147). Catalysed by ADP-dependent glucokinase: ADPGK (102897483).
(2) alpha-D-Glucose 6-phosphate <=> D-Fructose 6-phosphate (R13199, EC 5.3.1.9). Catalysed by glucose-6-phosphate isomerase: GPI (102895475).
(3) D-Fructose 6-phosphate => D-Fructose 1,6-bisphosphate. ATP + D-Fructose 6-phosphate <=> ADP + D-Fructose 1,6-bisphosphate (R00756, EC 2.7.1.11). Catalysed by 6-phosphofructokinase 1: PFKP (102886089), PFKM (102893676), PFKL (102894946).
(4) D-Fructose 1,6-bisphosphate <=> Glycerone phosphate + D-Glyceraldehyde 3-phosphate (R01068, EC 4.1.2.13). Catalysed by fructose-bisphosphate aldolase, class I: ALDOA (102891379), ALDOC (102894364), ALDOB (102896691).
(5) Glycerone phosphate <=> D-Glyceraldehyde 3-phosphate. D-Glyceraldehyde 3-phosphate <=> Glycerone phosphate (R01015, EC 5.3.1.1). Catalysed by triosephosphate isomerase (TIM): TPI1 (102894249).
(6) D-Glyceraldehyde 3-phosphate <=> 3-Phospho-D-glyceroyl phosphate. D-Glyceraldehyde 3-phosphate + Orthophosphate + NAD+ <=> 3-Phospho-D-glyceroyl phosphate + NADH + H+ (R01061, EC 1.2.1.12). Catalysed by glyceraldehyde 3-phosphate dehydrogenase (phosphorylating): GAPDH (102888425), 102888479, 102890114; glyceraldehyde-3-phosphate dehydrogenase (phosphorylating), spermatogenic: GAPDHS (102881579).
(7) 3-Phospho-D-glyceroyl phosphate <=> 3-Phospho-D-glycerate. ATP + 3-Phospho-D-glycerate <=> ADP + 3-Phospho-D-glyceroyl phosphate (R01512, EC 2.7.2.3). Catalysed by phosphoglycerate kinase: PGK2 (102879315), PGK1 (102879510).
(8) 3-Phospho-D-glycerate <=> 2-Phospho-D-glycerate. 2-Phospho-D-glycerate <=> 3-Phospho-D-glycerate (R01518, EC 5.4.2.11). Catalysed by 2,3-bisphosphoglycerate-dependent phosphoglycerate mutase: PGAM2 (102883647), PGAM1 (102887139); bisphosphoglycerate/phosphoglycerate mutase: BPGM (102886645).
(9) 2-Phospho-D-glycerate <=> Phosphoenolpyruvate. 2-Phospho-D-glycerate <=> Phosphoenolpyruvate + H2O (R00658, EC 4.2.1.11). Catalysed by enolase 1/2/3: ENO3 (102890922), ENO1 (102891220), ENO2 (102895152); enolase 4: ENO4 (102878767).
(10) Phosphoenolpyruvate => Pyruvate. ATP + Pyruvate <=> ADP + Phosphoenolpyruvate (R00200, EC 2.7.1.40). Catalysed by pyruvate kinase: PKM (102879367); pyruvate kinase isozymes R/L: PKLR (102888780).

## Reaction sequence 2
(1) Oxaloacetate => Phosphoenolpyruvate. GTP + Oxaloacetate <=> GDP + Phosphoenolpyruvate + CO2 (R00431, EC 4.1.1.32). Catalysed by phosphoenolpyruvate carboxykinase (GTP): PCK1 (102888528), PCK2 (102897596). Alternatively: ITP + Oxaloacetate <=> IDP + Phosphoenolpyruvate + CO2 (R00726, EC 4.1.1.32). Catalysed by phosphoenolpyruvate carboxykinase (GTP): PCK1, PCK2.
(2) Phosphoenolpyruvate <=> 2-Phospho-D-glycerate. Reaction R00658 (ENO3, ENO1, ENO2, ENO4), as in step 9 of reaction sequence 1.
(3) 2-Phospho-D-glycerate <=> 3-Phospho-D-glycerate. Reaction R01518 (PGAM2, PGAM1, BPGM), as in step 8 of reaction sequence 1.
(4) 3-Phospho-D-glycerate <=> 3-Phospho-D-glyceroyl phosphate. Reaction R01512 (PGK2, PGK1), as in step 7 of reaction sequence 1.
(5) 3-Phospho-D-glyceroyl phosphate <=> D-Glyceraldehyde 3-phosphate. Reaction R01061 (GAPDH, 102888479, 102890114, GAPDHS), as in step 6 of reaction sequence 1.
(6) D-Glyceraldehyde 3-phosphate <=> Glycerone phosphate. Reaction R01015 (TPI1), as in step 5 of reaction sequence 1.
(7) Glycerone phosphate + D-Glyceraldehyde 3-phosphate <=> D-Fructose 1,6-bisphosphate. Reaction R01068 (ALDOA, ALDOC, ALDOB), as in step 4 of reaction sequence 1.
(8) D-Fructose 1,6-bisphosphate => D-Fructose 6-phosphate. D-Fructose 1,6-bisphosphate + H2O <=> D-Fructose 6-phosphate + Orthophosphate (R00762, EC 3.1.3.11). Catalysed by fructose-1,6-bisphosphatase I: FBP1 (102882419), FBP2 (102882663).

## Reaction sequence 3
(1) Pyruvate + Thiamin diphosphate => 2-(alpha-Hydroxyethyl)thiamine diphosphate. Pyruvate + Thiamin diphosphate <=> 2-(alpha-Hydroxyethyl)thiamine diphosphate + CO2 (R00014, EC 1.2.4.1). Catalysed by pyruvate dehydrogenase E1 component subunit alpha: PDHA1 (102882467), PDHA2 (102897181); pyruvate dehydrogenase E1 component subunit beta: PDHB (102884762).
(2) 2-(alpha-Hydroxyethyl)thiamine diphosphate + Enzyme N6-(lipoyl)lysine <=> [Dihydrolipoyllysine-residue acetyltransferase] S-acetyldihydrolipoyllysine + Thiamin diphosphate (R03270, EC 1.2.4.1). Catalysed by pyruvate dehydrogenase E1 component subunit alpha: PDHA1, PDHA2; pyruvate dehydrogenase E1 component subunit beta: PDHB.
(3) [Dihydrolipoyllysine-residue acetyltransferase] S-acetyldihydrolipoyllysine <=> Acetyl-CoA + Enzyme N6-(dihydrolipoyl)lysine. Acetyl-CoA + Enzyme N6-(dihydrolipoyl)lysine <=> CoA + [Dihydrolipoyllysine-residue acetyltransferase] S-acetyldihydrolipoyllysine (R02569, EC 2.3.1.12). Catalysed by pyruvate dehydrogenase E2 component (dihydrolipoyllysine-residue acetyltransferase): DLAT (102886410).
  Alternative to steps 1-3: Pyruvate => Acetyl-CoA. Pyruvate + CoA + NAD+ <=> Acetyl-CoA + CO2 + NADH + H+ (R00209, EC 1.2.1.104). Catalysed by pyruvate dehydrogenase E1 component subunit alpha: PDHA1, PDHA2; pyruvate dehydrogenase E1 component subunit beta: PDHB; dihydrolipoyl dehydrogenase: DLD (102881871); pyruvate dehydrogenase E2 component (dihydrolipoyllysine-residue acetyltransferase): DLAT.
(4) Enzyme N6-(dihydrolipoyl)lysine <=> Enzyme N6-(lipoyl)lysine. Enzyme N6-(dihydrolipoyl)lysine + NAD+ <=> Enzyme N6-(lipoyl)lysine + NADH + H+ (R07618, EC 1.8.1.4). Catalysed by dihydrolipoyl dehydrogenase: DLD.

## Further reactions
  alpha-D-Glucose <=> beta-D-Glucose (R01602, EC 5.1.3.3). Catalysed by aldose 1-epimerase: GALM (102884815).
  beta-D-Glucose => beta-D-Glucose 6-phosphate. ATP + beta-D-Glucose <=> ADP + beta-D-Glucose 6-phosphate (R01600, EC 2.7.1.1, 2.7.1.2). Catalysed by hexokinase: HK3, HK2, HKDC1, HK1; glucokinase: GCK.
  beta-D-Glucose <=> beta-D-Glucose 6-phosphate. beta-D-Glucose + ADP <=> beta-D-Glucose 6-phosphate + AMP (R09086, EC 2.7.1.147). Catalysed by ADP-dependent glucokinase: ADPGK.
  alpha-D-Glucose 6-phosphate => alpha-D-Glucose. alpha-D-Glucose 6-phosphate + H2O <=> alpha-D-Glucose + Orthophosphate (R01788, EC 3.1.3.9). Catalysed by glucose-6-phosphatase: G6PC3 (102887492), G6PC2 (102896886), G6PC1 (102898137).
  alpha-D-Glucose 6-phosphate <=> beta-D-Glucose 6-phosphate (R02739, EC 5.3.1.9). Catalysed by glucose-6-phosphate isomerase: GPI.
  alpha-D-Glucose 6-phosphate <=> beta-D-Fructose 6-phosphate (R02740, EC 5.3.1.9). Catalysed by glucose-6-phosphate isomerase: GPI.
  3-Phospho-D-glyceroyl phosphate <=> 2,3-Bisphospho-D-glycerate (R01662, EC 5.4.2.4). Catalysed by bisphosphoglycerate/phosphoglycerate mutase: BPGM.
  2,3-Bisphospho-D-glycerate <=> 3-Phospho-D-glycerate. 2,3-Bisphospho-D-glycerate + Protein histidine <=> 3-Phospho-D-glycerate + Protein N(tau)-phospho-L-histidine (R01516, EC 5.4.2.11). Catalysed by bisphosphoglycerate/phosphoglycerate mutase: BPGM.
  2,3-Bisphospho-D-glycerate => 2-Phospho-D-glycerate. 2,3-Bisphospho-D-glycerate + H2O <=> 2-Phospho-D-glycerate + Orthophosphate (R09532, EC 3.1.3.80). Catalysed by multiple inositol-polyphosphate phosphatase / 2,3-bisphosphoglycerate 3-phosphatase: MINPP1 (102882782).
  Acetate => Acetyl-CoA. ATP + Acetate + CoA <=> AMP + Diphosphate + Acetyl-CoA (R00235, EC 6.2.1.1). Catalysed by acetyl-CoA synthetase: ACSS2 (102878259), ACSS1 (102879534).
  Acetaldehyde <=> Acetate. Acetaldehyde + NAD+ + H2O <=> Acetate + NADH + H+ (R00710, EC 1.2.1.3). Catalysed by aldehyde dehydrogenase (NAD+): ALDH2 (102881703), ALDH16A1 (102881757), ALDH1B1 (102884824), ALDH3A2 (102896089); aldehyde dehydrogenase family 9 member A1: ALDH9A1 (102890956); aldehyde dehydrogenase family 7 member A1: ALDH7A1 (102880590).
  Acetaldehyde <=> Acetate. Acetaldehyde + NADP+ + H2O <=> Acetate + NADPH + H+ (R00711, EC 1.2.1.5). Catalysed by aldehyde dehydrogenase (NAD(P)+): ALDH3B2 (102888323), ALDH3A1 (102889891), ALDH3B1 (102895234).
  (S)-Lactate <=> Pyruvate. (S)-Lactate + NAD+ <=> Pyruvate + NADH + H+ (R00703, EC 1.1.1.27). Catalysed by L-lactate dehydrogenase: LDHA (102887737), 102887989, LDHB (102891052), LDHAL6B (102895089).
  Ethanol <=> Acetaldehyde. Ethanol + NADP+ <=> Acetaldehyde + NADPH + H+ (R00746, EC 1.1.1.2). Catalysed by alcohol dehydrogenase (NADP+): AKR1A1 (102889346).
  Ethanol <=> Acetaldehyde. Ethanol + NAD+ <=> Acetaldehyde + NADH + H+ (R00754, EC 1.1.1.1). Catalysed by S-(hydroxymethyl)glutathione dehydrogenase / alcohol dehydrogenase: ADH5 (102877891); alcohol dehydrogenase 4: ADH4 (102878308).
  D-Glucose 1-phosphate <=> alpha-D-Glucose 6-phosphate (R00959, EC 5.4.2.2). Catalysed by phosphoglucomutase: PGM1 (102878841); phosphoglucomutase / phosphopentomutase: PGM2 (102896212).

The pathway described above: Glycolysis / Gluconeogenesis - Pteropus alecto (black flying fox)
KEGG pathway pale00010
Class: Metabolism > Carbohydrate metabolism

## Modules complete in this genome
  Glycolysis, core module involving three-carbon compounds (M00002)
  Gluconeogenesis, oxaloacetate => fructose-6P (M00003)
  Glycolysis (Embden-Meyerhof pathway), glucose => pyruvate (M00001)
  Pyruvate oxidation, pyruvate => acetyl-CoA (M00307)
